Pathway: Quorum sensing - Lentzea guizhouensis
KEGG pathway led02024
Organism: Lentzea guizhouensis (Prokaryotes > Bacteria > Actinomycetota > Lentzea)
Projected from a reference pathway through KEGG orthologs, so not all of it need apply to this organism.
Class: Cellular Processes > Cellular community - prokaryotes

Quorum sensing (QS) is a regulatory system that allows bacteria to share information about cell density and adjust gene expression accordingly. All QS bacteria produce and release chemical signal molecules called autoinducers (AIs) that increase in concentration as a function of cell density. The most commonly studied AIs belong to one of the following three categories: acylated homoserine lactones, also referred to as AI-1, used by Gram-negative bacteria; peptide signals, used by Gram-positive bacteria; and AI-2, used by both Gram-negative and Gram-positive bacteria. QS can be divided into at least 4 steps: production of AIs by the bacterial cell; release of AIs, either actively or passively, into the surrounding environment; recognition of AIs by specific receptors; and leading to changes in gene regulation once they exceed a threshold concentration. The processes controlled by QS include virulence, competence, conjugation, antibiotic production, motility, sporulation, and biofilm formation.

## Genes
* BBK82_35705: hypothetical protein [K10915; EC 2.3.-.-]
* BBK82_23335: anthranilate synthase component I [K01657; EC 4.1.3.27]
* BBK82_02130: 3-deoxy-7-phosphoheptulonate synthase [K01626; EC 2.5.1.54]
* BBK82_41600: phospho-2-dehydro-3-deoxyheptonate aldolase [K01626; EC 2.5.1.54]
* BBK82_47080: hypothetical protein [K01626; EC 2.5.1.54]
* BBK82_07105: DNA-binding response regulator [K07667]
* BBK82_21800: DNA-binding response regulator [K07667]
* BBK82_26785: ABC transporter substrate-binding protein [K02055]
* BBK82_26795: ABC transporter permease [K02053]
* BBK82_26790: ABC transporter permease [K02054]
* BBK82_26800: spermidine/putrescine ABC transporter ATP-binding protein [K02052]
* BBK82_23880: branched chain amino acid ABC transporter substrate-binding protein [K01999]
* BBK82_25040: branched-chain amino acid ABC transporter permease [K01997]
* BBK82_23885: ABC transporter permease [K01997]
* BBK82_28950: inner-membrane translocator [K01997, K01998]
* BBK82_25050: branched-chain amino acid ABC transporter permease [K01998]
* BBK82_23890: hypothetical protein [K01998]
* BBK82_25030: ABC transporter ATP-binding protein [K01995]
* BBK82_23895: ABC transporter ATP-binding protein [K01995]
* BBK82_28955: ABC transporter ATP-binding protein [K01995]
* BBK82_25025: ABC transporter ATP-binding protein [K01996]
* BBK82_23900: ABC transporter ATP-binding protein [K01996]
* BBK82_28960: ABC transporter ATP-binding protein [K01996]
* BBK82_41495: Zn-dependent hydrolase [K13075; EC 3.1.1.81]
* BBK82_35430: pectate lyase [K01728; EC 4.2.2.2]
* BBK82_35425: hypothetical protein [K01728; EC 4.2.2.2]
* BBK82_35435: hypothetical protein [K01728; EC 4.2.2.2]
* BBK82_37750: pectate lyase [K01728; EC 4.2.2.2]
* BBK82_37755: hypothetical protein [K01728; EC 4.2.2.2]
* BBK82_39470: pectate lyase [K01728; EC 4.2.2.2]
* BBK82_35440: pectate lyase [K01728; EC 4.2.2.2]
* BBK82_39500: hypothetical protein [K01728; EC 4.2.2.2]
* BBK82_31820: hypothetical protein [K20276]
* BBK82_02200: long-chain fatty acid--CoA ligase [K01897; EC 6.2.1.3]
* BBK82_25035: AMP-binding protein [K01897; EC 6.2.1.3]
* BBK82_25255: hypothetical protein [K01897; EC 6.2.1.3]
* BBK82_38765: acyl-CoA synthetase [K01897; EC 6.2.1.3]
* BBK82_46970: hypothetical protein [K10914]
* BBK82_12910: Crp/Fnr family transcriptional regulator [K10914]
* BBK82_38055: glycoside hydrolase [K01218; EC 3.2.1.78]
* BBK82_33585: beta-mannosidase [K01218; EC 3.2.1.78]
* BBK82_33980: glycosyl hydrolase [K01218; EC 3.2.1.78]
* BBK82_37940: beta-mannanase [K01218; EC 3.2.1.78]
* BBK82_42255: beta-mannosidase [K01218; EC 3.2.1.78]
* BBK82_13205: hypothetical protein [K20331; EC 2.1.1.349]
* BBK82_45745: riboflavin biosynthesis protein RibD [K11752; EC 3.5.4.26, 1.1.1.193]
* BBK82_05700: hypothetical protein [K09936]
* BBK82_18270: hypothetical protein [K09936]
* BBK82_10270: peptide ABC transporter substrate-binding protein [K15580]
* BBK82_10265: ABC transporter permease [K15581]
* BBK82_10260: peptide ABC transporter permease [K15582]
* BBK82_10255: methionine ABC transporter ATP-binding protein [K15583]
* BBK82_10250: peptide ABC transporter ATP-binding protein [K10823]
* BBK82_36735: peptide ABC transporter substrate-binding protein [K02035]
* BBK82_13300: peptide ABC transporter substrate-binding protein [K02035]
* BBK82_31120: hypothetical protein [K02035]
* BBK82_23205: ABC transporter substrate-binding protein [K02035]
* BBK82_33555: peptide ABC transporter substrate-binding protein [K02035]
* BBK82_28185: peptide ABC transporter substrate-binding protein [K02035]
* BBK82_38110: peptide ABC transporter substrate-binding protein [K02035]
* BBK82_34935: ABC transporter substrate-binding protein [K02035]
* BBK82_35760: peptide ABC transporter substrate-binding protein [K02035]
* BBK82_38380: peptide ABC transporter substrate-binding protein [K02035]
* BBK82_40745: hypothetical protein [K02035]
* BBK82_36740: ABC transporter permease [K02033]
* BBK82_13295: peptide ABC transporter permease [K02033]
* BBK82_31110: peptide ABC transporter [K02033]
* BBK82_33560: peptide ABC transporter permease [K02033]
* BBK82_28195: peptide ABC transporter permease [K02033]
* BBK82_38120: peptide ABC transporter permease [K02033]
* BBK82_34945: hypothetical protein [K02033, K02034]
* BBK82_35755: peptide ABC transporter permease [K02033]
* BBK82_38385: peptide ABC transporter permease [K02033]
* BBK82_40750: ABC transporter permease [K02033]
* BBK82_36745: ABC transporter permease [K02034]
* BBK82_13290: ABC transporter permease [K02034]
* BBK82_31115: hypothetical protein [K02034]
* BBK82_35750: ABC transporter permease [K02034]
* BBK82_40760: ABC transporter permease [K02034]
* BBK82_38390: peptide ABC transporter ATP-binding protein [K02031, K02034]
* BBK82_33565: peptide ABC transporter ATP-binding protein [K02031, K02034]
* BBK82_36750: peptide ABC transporter ATP-binding protein [K02031, K02032]
* BBK82_13285: dipeptide/oligopeptide/nickel ABC transporter ATP-binding protein [K02031]
* BBK82_31125: hypothetical protein [K02031, K02032]
* BBK82_28205: dipeptide/oligopeptide/nickel ABC transporter ATP-binding protein [K02031]
* BBK82_38130: dipeptide/oligopeptide/nickel ABC transporter ATP-binding protein [K02031]
* BBK82_35745: peptide ABC transporter ATP-binding protein [K02031, K02032]
* BBK82_40765: peptide ABC transporter ATP-binding protein [K02031]
* BBK82_38395: ABC transporter ATP-binding protein [K02032]
* BBK82_38115: dipeptide/oligopeptide/nickel ABC transporter ATP-binding protein [K02032]
* BBK82_13280: dipeptide/oligopeptide/nickel ABC transporter ATP-binding protein [K02032]
* BBK82_09675: peptide ABC transporter ATP-binding protein [K02032]
* BBK82_05385: hypothetical protein [K03217]
* BBK82_14530: membrane protein insertase YidC [K03217]
* BBK82_46540: protease [K14645; EC 3.4.21.-]
* BBK82_37505: serine protease [K14645; EC 3.4.21.-]
* BBK82_05465: protein translocase subunit SecDF [K12257]
* BBK82_17370: preprotein translocase subunit SecE [K03073]
* BBK82_27415: preprotein translocase subunit SecG [K03075]
* BBK82_17660: preprotein translocase subunit SecY [K03076]
* BBK82_25660: preprotein translocase subunit YajC [K03210]
* BBK82_00750: accessory Sec system translocase SecA2 [K03070; EC 7.4.2.8]
* BBK82_21965: signal recognition particle protein [K03106; EC 3.6.5.4]
* BBK82_45815: phospholipase C, phosphocholine-specific [K01114; EC 3.1.4.3]

## Compounds on the reference map, across all species
Oxygen; Orthophosphate; Sulfate; Succinate semialdehyde; 4-Aminobutanoate; L-Noradrenaline; L-Adrenaline; L-Fucose; N-Butyryl-L-homoserine lactone; N-(3-Oxooctanoyl)homoserine lactone; N-Heptanoylhomoserine lactone; N-(3-Hydroxy-7-cis-tetradecenoyl)homoserine lactone; 2-Heptyl-3-hydroxy-quinolone; AI-2; 3',5'-Cyclic diGMP; CAI-1; N-Acyl-L-homoserine lactone; cis-11-Methyl-2-dodecenoic acid; 2-Heptyl-4(1H)-quinolone; N-(4-Coumaroyl)-L-homoserine lactone; (4S)-4-Hydroxy-5-phosphooxypentane-2,3-dione; N-(3-Hydroxybutanoyl)-L-homoserine lactone; N-Hexanoyl-L-homoserine lactone; N-(3-Oxohexanoyl)-L-homoserine lactone; N-Octanoyl-L-homoserine lactone; N-3-Hydroxyoctanoyl-L-homoserine lactone; N-3-Oxo-dodecanoyl-L-homoserine lactone; cis-2-Dodecenoic acid; AIP-1; CSP; CSP; Blp; SHP2; SHP3; cCF10; iCF10; cAD1; iAD1; ComX pheromone; PhrA pentapeptide; PhrC pentapeptide; PhrE pentapeptide; PhrF pentapeptide; PhrG pentapeptide; PhrH pentapeptide; PhrK pentapeptide; NprX peptide; PapR peptide; AIP-2; AIP-3; AIP-4; AgrD peptide; AgrD1 peptide; GBAP; R-THMF

## Related pathways
* Flagellar assembly
